Pathway: Proteasome - Xenopus tropicalis (tropical clawed frog)
KEGG pathway xtr03050
Organism: Xenopus tropicalis (tropical clawed frog) (Eukaryotes > Animals > Amphibians > Anura)
Derived from the reference map by orthology, which does not show that the pathway is active here.
Class: Genetic Information Processing > Folding, sorting and degradation

The proteasome is a protein-destroying apparatus involved in many essential cellular functions, such as regulation of cell cycle, cell differentiation, signal transduction pathways, antigen processing for appropriate immune responses, stress signaling, inflammatory responses, and apoptosis. It is capable of degrading a variety of cellular proteins in a rapid and timely fashion and most substrate proteins are modified by ubiquitin before their degradation by the proteasome. The proteasome is a large protein complex consisting of a proteolytic core called the 20S particle and ancillary factors that regulate its activity in various ways. The most common form is the 26S proteasome containing one 20S core particle and two 19S regulatory particles that enable the proteasome to degrade ubiquitinated proteins by an ATP-dependent mechanism. Another form is the immunoproteasome containing two 11S regulatory particles, PA28 alpha and PA28 beta, which are induced by interferon gamma under the conditions of intensified immune response. Other regulatory particles include PA28 gamma and PA200. Although PA28 gamma also belongs to a family of activators of the 20S proteasome, it is localized within the nucleus and forms a homoheptamer. PA28 gamma has been implicated in the regulation of cell cycle progression and apoptosis. PA200 has been identified as a large nuclear protein that stimulates proteasomal hydrolysis of peptides.

[Genes]
  psmd3 (100492563): 26S proteasome non-ATPase regulatory subunit 3 [K03033]
  psmd9 (549313): 26S proteasome non-ATPase regulatory subunit 9 [K06693]
  psmd12 (548755): proteasome 26S subunit, non-ATPase 12 [K03035]
  psmd11 (100492225): 26S proteasome non-ATPase regulatory subunit 11 [K03036]
  psmd6 (394877): 26S proteasome non-ATPase regulatory subunit 6 [K03037]
  psmd7 (447971): 26S proteasome non-ATPase regulatory subunit 7 [K03038]
  psmd13 (447992): 26S proteasome non-ATPase regulatory subunit 13 [K03039]
  psmd14 (595024): 26S proteasome non-ATPase regulatory subunit 14 [K03030]
  psmd8 (448645): 26S proteasome non-ATPase regulatory subunit 8 [K03031]
  sem1 (733792): 26S proteasome complex subunit SEM1 [K10881]
  psmd4 (407871): proteasome 26S subunit, non-ATPase 4 [K03029]
  psmd2 (548536): 26S proteasome non-ATPase regulatory subunit 2 [K03028]
  psmd1 (407894): 26S proteasome non-ATPase regulatory subunit 1 [K03032]
  adrm1 (394646): proteasomal ubiquitin receptor ADRM1 [K06691]
  psmc2 (394760): 26S protease regulatory subunit 7 [K03061]
  psmc1 (733980): 26S protease regulatory subunit 4 [K03062]
  psmc5 (394988): 26S protease regulatory subunit 8 [K03066]
  psmc6 (394968): 26S protease regulatory subunit 10B [K03064]
  psmc3 (448481): 26S proteasome regulatory subunit 6A [K03065]
  psmc4 (493372): 26S protease regulatory subunit 6B [K03063]
  psme1 (496755): proteasome activator complex subunit 1 [K06696]
  psme2 (496995): proteasome activator complex subunit 2 [K06697]
  psme3 (100124751): proteasome activator complex subunit 3 [K06698]
  psme4 (100379940): proteasome activator complex subunit 4 isoform X2 [K06699]
  psma6 (394718): proteasome subunit alpha type-6 [K02730; EC 3.4.25.1]
  psma2 (549136): proteasome subunit alpha type-2 [K02726; EC 3.4.25.1]
  psma4 (493360): proteasome subunit alpha type-4 [K02728; EC 3.4.25.1]
  psma7 (394668): proteasome subunit alpha type-7 [K02731; EC 3.4.25.1]
  psma5 (100124849): proteasome subunit alpha type-5 [K02729; EC 3.4.25.1]
  psma1 (493521): proteasome subunit alpha 1 [K02725; EC 3.4.25.1]
  psma3 (496707): proteasome subunit alpha type-3 [K02727; EC 3.4.25.1]
  psmb6 (394756): proteasome subunit beta type-6 [K02738; EC 3.4.25.1]
  psmb7 (100486586): proteasome subunit beta type-7 [K02739; EC 3.4.25.1]
  psmb7.2 (100489016): proteasome subunit beta type-7 [K02739; EC 3.4.25.1]
  psmb3 (549257): proteasome subunit beta type-3 [K02735; EC 3.4.25.1]
  psmb2 (496467): proteasome subunit beta type-2 [K02734; EC 3.4.25.1]
  psmb5 (100379732): proteasome subunit beta type-5 [K02737; EC 3.4.25.1]
  psmb1 (394589): proteasome subunit beta type-1 [K02732; EC 3.4.25.1]
  psmb4 (496603): proteasome subunit beta type-4 [K02736; EC 3.4.25.1]
  psmb9 (101731954): proteasome subunit beta type-9 [K02741; EC 3.4.25.1]
  psmb8 (445258): proteasome subunit beta type-8 [K02740; EC 3.4.25.1]
  100485711: proteasome subunit beta type-8 [K02740; EC 3.4.25.1]
  psmb11 (100489702): proteasome subunit beta type-11 [K11598; EC 3.4.25.1]
  ifng (100216446): interferon gamma [K04687]
  psmf1 (100216230): proteasome inhibitor PI31 subunit isoform X1 [K06700]
  pomp (448670): proteasome maturation protein [K11599]

[Related pathways]
  Ubiquitin mediated proteolysis

[References]
  Hirano Y et al. Large- and small-scale purification of mammalian 26S proteasomes. Methods Enzymol 399:227-40 (2005) doi:10.1016/S0076-6879(05)99015-0
  Saeki Y and Tanaka K. Cell biology: two hands for degradation. Nature 453:460-1 (2008) doi:10.1038/453460a
  Smith DM et al. Proteasomes and their associated ATPases: a destructive combination. J Struct Biol 156:72-83 (2006) doi:10.1016/j.jsb.2006.04.012
  Strehl B et al. Interferon-gamma, the functional plasticity of the ubiquitin-proteasome system, and MHC class I antigen processing. Immunol Rev 207:19-30 (2005) doi:10.1111/j.0105-2896.2005.00308.x
  Darwin KH. Prokaryotic ubiquitin-like protein (Pup), proteasomes and pathogenesis. Nat Rev Microbiol 7:485-91 (2009) doi:10.1038/nrmicro2148
  Tomko RJ Jr and Hochstrasser M. Molecular architecture and assembly of the eukaryotic proteasome. Annu Rev Biochem 82:415-45 (2013) doi:10.1146/annurev-biochem-060410-150257
  Budenholzer L et al. Proteasome Structure and Assembly. J Mol Biol 429:3500-3524 (2017) doi:10.1016/j.jmb.2017.05.027
  Cloos J et al. (Immuno)proteasomes as therapeutic target in acute leukemia. Cancer Metastasis Rev 36:599-615 (2017) doi:10.1007/s10555-017-9699-4
  Sakata E et al. Localization of the proteasomal ubiquitin receptors Rpn10 and Rpn13 by electron cryomicroscopy. Proc Natl Acad Sci U S A 109:1479-84 (2012) doi:10.1073/pnas.1119394109
